Pathway: Glycerophospholipid metabolism - Coccinella septempunctata (seven-spotted ladybird)
KEGG pathway cset00564
Organism: Coccinella septempunctata (seven-spotted ladybird) (Eukaryotes > Animals > Insects > Coleoptera)
Genes are placed on KEGG's reference pathway by orthology. The organism may not use every step.
Class: Metabolism > Lipid metabolism

[Phosphatidylethanolamine (PE) biosynthesis, ethanolamine => PE (module M00092, complete in this genome)]
1. Ethanolamine => Ethanolamine phosphate. ATP + Ethanolamine <=> ADP + Ethanolamine phosphate (R01468, EC 2.7.1.82). Catalysed by ethanolamine kinase: eas (123319128); choline/ethanolamine kinase: 123320873.
2. Ethanolamine phosphate => CDP-ethanolamine. CTP + Ethanolamine phosphate <=> Diphosphate + CDP-ethanolamine (R02038, EC 2.7.7.14). Catalysed by ethanolamine-phosphate cytidylyltransferase: 123323026.
3. CDP-ethanolamine => Phosphatidylethanolamine. CDP-ethanolamine + 1,2-Diacyl-sn-glycerol <=> CMP + Phosphatidylethanolamine (R02057, EC 2.7.8.1). Catalysed by ethanolaminephosphotransferase: 123307328, bbc (123310205).

[Phosphatidylcholine (PC) biosynthesis, choline => PC (module M00090, partly present)]
1. Choline => Choline phosphate. ATP + Choline <=> ADP + Choline phosphate (R01021, EC 2.7.1.32). Catalysed by choline/ethanolamine kinase: 123320873.
2. Choline phosphate => CDP-choline. CTP + Choline phosphate <=> Diphosphate + CDP-choline (R01890, EC 2.7.7.15). Catalysed by choline-phosphate cytidylyltransferase: Pcyt2 (123312618).
3. CDP-choline => Phosphatidylcholine. Reaction R01321. No gene is listed for this step.

[Phosphatidylethanolamine (PE) biosynthesis, PA => PS => PE (module M00093, partly present)]
1. Phosphatidate => CDP-diacylglycerol. CTP + Phosphatidate <=> Diphosphate + CDP-diacylglycerol (R01799, EC 2.7.7.41). Catalysed by phosphatidate cytidylyltransferase: Gr83 (123312123), 123310664.
2. CDP-diacylglycerol => Phosphatidylserine. Reaction R01800. No gene is listed for this step.
3. Phosphatidylserine => Phosphatidylethanolamine. Phosphatidylserine <=> Phosphatidylethanolamine + CO2 (R02055, EC 4.1.1.65). Catalysed by phosphatidylserine decarboxylase: 123316149.

[Further reactions]
- Choline => Acetylcholine. Acetyl-CoA + Choline <=> CoA + Acetylcholine (R01023, EC 2.3.1.6). Catalysed by choline O-acetyltransferase: 123318199.
- Acetylcholine => Choline. Acetylcholine + H2O <=> Choline + Acetate (R01026, EC 3.1.1.7). Catalysed by acetylcholinesterase: 123318653.
- Phosphatidylcholine => Phosphatidate. Phosphatidylcholine + H2O <=> Phosphatidate + Choline (R01310, EC 3.1.4.4). Catalysed by phospholipase D1/2: 123309676; phospholipase D3/4: 123322990.
- Phosphatidate => 1,2-Diacyl-sn-glycerol. Phosphatidate + H2O <=> 1,2-Diacyl-sn-glycerol + Orthophosphate (R02239, EC 3.1.3.4). Catalysed by phospholipid phosphatase: 123307432, 123307588; phosphatidate phosphatase LPIN: Lpin (123306286); diacylglycerol diphosphate phosphatase / phosphatidate phosphatase: 123320939.
- 1,2-Diacyl-sn-glycerol => Phosphatidate. ATP + 1,2-Diacyl-sn-glycerol <=> ADP + Phosphatidate (R02240, EC 2.7.1.107). Catalysed by diacylglycerol kinase (ATP): 123311413, Dgk (123307624), 123315838, Dgkepsilon (123317362), rdgA (123318010).
- Phosphatidylcholine => 1-Acyl-sn-glycero-3-phosphocholine. Phosphatidylcholine + H2O <=> 1-Acyl-sn-glycero-3-phosphocholine + Fatty acid (R01315, EC 3.1.1.4). Catalysed by secretory phospholipase A2: 123320039, 123308719, 123317109, 123317292; calcium-independent phospholipase A2: iPLA2-VIA (123311529).
- 1-Acyl-sn-glycero-3-phosphocholine => Phosphatidylcholine. Acyl-CoA + 1-Acyl-sn-glycero-3-phosphocholine <=> CoA + Phosphatidylcholine (R01318, EC 2.3.1.23). Catalysed by lysophosphatidylcholine acyltransferase / lyso-PAF acetyltransferase: 123321778; lysophospholipid acyltransferase 5: nes (123319908).
- 1-Acyl-sn-glycero-3-phosphocholine => sn-Glycero-3-phosphocholine. 1-Acyl-sn-glycero-3-phosphocholine + H2O <=> sn-Glycero-3-phosphocholine + Fatty acid (R02746, EC 3.1.1.5). Catalysed by lysophospholipase III: 123311873; lysophospholipid hydrolase: sws (123318549).
- sn-Glycero-3-phosphocholine => sn-Glycerol 3-phosphate + Choline. sn-Glycero-3-phosphocholine + H2O <=> Choline + sn-Glycerol 3-phosphate (R01030, EC 3.1.4.2). Catalysed by glycerophosphocholine phosphodiesterase GPCPD1: 123310962.
- sn-Glycerol 3-phosphate <=> Glycerone phosphate. sn-Glycerol 3-phosphate + NAD+ <=> Glycerone phosphate + NADH + H+ (R00842, EC 1.1.1.8). Catalysed by glycerol-3-phosphate dehydrogenase (NAD+): 123314727, Gpdh1 (123315165).
- Glycerone phosphate => Acylglycerone phosphate. Acyl-CoA + Glycerone phosphate <=> CoA + Acylglycerone phosphate (R01013, EC 2.3.1.42). Catalysed by glyceronephosphate O-acyltransferase: Dhap-at (123306680).
- 1-Acyl-sn-glycerol 3-phosphate => Phosphatidate. Phosphatidate + CoA <=> 1-Acyl-sn-glycerol 3-phosphate + Acyl-CoA (R02241, EC 2.3.1.51). Catalysed by lysophosphatidate acyltransferase: 123315109, 123315110; lysocardiolipin and lysophospholipid acyltransferase: 123307670; lysophosphatidic acid acyltransferase / lysophosphatidylinositol acyltransferase: 123312382.
- sn-Glycerol 3-phosphate <=> Glycerone phosphate. sn-Glycerol 3-phosphate + FAD <=> Glycerone phosphate + FADH2 (R00848, EC 1.1.5.3). Catalysed by glycerol-3-phosphate dehydrogenase: Gpo1 (123311450).
- sn-Glycerol 3-phosphate => 1-Acyl-sn-glycerol 3-phosphate. sn-Glycerol 3-phosphate + Acyl-CoA <=> 1-Acyl-sn-glycerol 3-phosphate + CoA (R00851, EC 2.3.1.15). Catalysed by glycerol-3-phosphate O-acyltransferase 1/2: mino (123313093); glycerol-3-phosphate O-acyltransferase 3/4: Gpat4 (123318560).
- Phosphatidylcholine => Phosphatidylserine. Phosphatidylcholine + L-Serine <=> Phosphatidylserine + Choline (R07377). Catalysed by phosphatidylserine synthase 1: l(3)77CDf (123311103).
- 2-Acyl-sn-glycero-3-phosphocholine => sn-Glycero-3-phosphocholine. 2-Acyl-sn-glycero-3-phosphocholine + H2O <=> sn-Glycero-3-phosphocholine + Fatty acid (R02747, EC 3.1.1.5). Catalysed by lysophospholipase II: Apt1 (123315202); lysophospholipid hydrolase: sws.
- Phosphatidylethanolamine => Phosphatidate. Phosphatidylethanolamine + H2O <=> Ethanolamine + Phosphatidate (R02051, EC 3.1.4.4). Catalysed by phospholipase D1/2: 123309676; phospholipase D3/4: 123322990.
- Ethanolamine phosphate => Acetaldehyde. Ethanolamine phosphate + H2O <=> Acetaldehyde + Ammonia + Orthophosphate (R00748, EC 4.2.3.2). Catalysed by ethanolamine-phosphate phospho-lyase: 123315279.
- Phosphatidylethanolamine => 1-Acyl-sn-glycero-3-phosphoethanolamine. Phosphatidylethanolamine + H2O <=> 1-Acyl-sn-glycero-3-phosphoethanolamine + Fatty acid (R02053, EC 3.1.1.4). Catalysed by secretory phospholipase A2: 123320039, 123308719, 123317109, 123317292; calcium-independent phospholipase A2: iPLA2-VIA.
- 1-Acyl-sn-glycero-3-phosphoethanolamine => sn-Glycero-3-phosphoethanolamine. 1-Acyl-sn-glycero-3-phosphoethanolamine + H2O <=> Fatty acid + sn-Glycero-3-phosphoethanolamine (R03416, EC 3.1.1.5). Catalysed by lysophospholipid hydrolase: sws.
- sn-Glycero-3-phosphoethanolamine => Ethanolamine + sn-Glycerol 3-phosphate. sn-Glycero-3-phosphoethanolamine + H2O <=> Ethanolamine + sn-Glycerol 3-phosphate (R01470, EC 3.1.4.2). Catalysed by glycerophosphocholine phosphodiesterase GPCPD1: 123310962.
- 1-Acyl-sn-glycero-3-phosphoethanolamine => Phosphatidylethanolamine. Phosphatidylethanolamine + CoA <=> 1-Acyl-sn-glycero-3-phosphoethanolamine + Acyl-CoA (R04480, EC 2.3.1.23). Catalysed by lysophospholipid acyltransferase 5: nes.
- 2-Acyl-sn-glycero-3-phosphoethanolamine => sn-Glycero-3-phosphoethanolamine. 2-Acyl-sn-glycero-3-phosphoethanolamine + H2O <=> Fatty acid + sn-Glycero-3-phosphoethanolamine (R03417, EC 3.1.1.5). Catalysed by lysophospholipase II: Apt1; lysophospholipid hydrolase: sws.
- CDP-diacylglycerol => Phosphatidylglycerophosphate. CDP-diacylglycerol + sn-Glycerol 3-phosphate <=> CMP + Phosphatidylglycerophosphate (R01801, EC 2.7.8.5). Catalysed by CDP-diacylglycerol---glycerol-3-phosphate 3-phosphatidyltransferase: PGS1 (123317325).
- CDP-diacylglycerol + Phosphatidylglycerol => Cardiolipin. Phosphatidylglycerol + CDP-diacylglycerol <=> Cardiolipin + CMP (R02030, EC 2.7.8.41). Catalysed by cardiolipin synthase (CMP-forming): CLS (123307244).
- Cardiolipin => Monolysocardiolipin. Cardiolipin + H2O <=> Monolysocardiolipin + Fatty acid (R09038, EC 3.1.1.-). Catalysed by cardiolipin-specific phospholipase: 123318346.
- Monolysocardiolipin => Cardiolipin. Acyl-CoA + Monolysocardiolipin <=> CoA + Cardiolipin (R09037, EC 2.3.1.-). Catalysed by monolysocardiolipin acyltransferase: Taz (123308013); lysocardiolipin and lysophospholipid acyltransferase: 123307670.
- CDP-diacylglycerol => 1-Phosphatidyl-D-myo-inositol. CDP-diacylglycerol + myo-Inositol <=> CMP + 1-Phosphatidyl-D-myo-inositol (R01802, EC 2.7.8.11). Catalysed by CDP-diacylglycerol--inositol 3-phosphatidyltransferase: 123320293.
- 1-Acylglycerophosphoinositol => 1-Phosphatidyl-D-myo-inositol. Acyl-CoA + 1-Acylglycerophosphoinositol <=> CoA + 1-Phosphatidyl-D-myo-inositol (R09034, EC 2.3.1.-). Catalysed by lysocardiolipin and lysophospholipid acyltransferase: 123307670; lysophospholipid acyltransferase 7: frj (123316957), 123316958; lysophosphatidic acid acyltransferase / lysophosphatidylinositol acyltransferase: 123312382.
- 1-Acyl-sn-glycero-3-phosphoserine => Phosphatidylserine. Acyl-CoA + 1-Acyl-sn-glycero-3-phosphoserine <=> CoA + Phosphatidylserine (R09035, EC 2.3.1.-). Catalysed by lysophospholipid acyltransferase 5: nes.
- 1-Acyl-sn-glycero-3-phosphoglycerol => Phosphatidylglycerol. Acyl-CoA + 1-Acyl-sn-glycero-3-phosphoglycerol <=> CoA + Phosphatidylglycerol (R09036, EC 2.3.1.-). Catalysed by lysophosphatidylcholine acyltransferase / lyso-PAF acetyltransferase: 123321778; lysocardiolipin and lysophospholipid acyltransferase: 123307670; lysophosphatidylglycerol acyltransferase 1: 123310177, 123310189.

[Modules complete in this genome]
- Phosphatidylethanolamine (PE) biosynthesis, ethanolamine => PE (M00092)
